IMP biosynthesis via de novo pathway in Geomonas terrae

Class: Purine metabolism. Proteins placed by automatic annotation (unreviewed entries).

Sub-pathway: IMP from 5-formamido-1-(5-phospho-D-ribosyl)imidazole-4-carboxamide
Step 1 of 1: IMP cyclohydrolase (EC 3.5.4.10); phosphoribosylaminoimidazolecarboxamide formyltransferase (EC 2.1.2.3). Genes: purH (E4633_06935, A0A4S1CMW3)
  IMP + H2O = 5-formamido-1-(5-phospho-D-ribosyl)imidazole-4-carboxamide [RHEA:18445]
  (6R)-10-formyltetrahydrofolate + 5-amino-1-(5-phospho-beta-D-ribosyl)imidazole-4-carboxamide = 5-formamido-1-(5-phospho-D-ribosyl)imidazole-4-carboxamide + (6S)-5,6,7,8-tetrahydrofolate [RHEA:22192]

Sub-pathway: N(1)-(5-phospho-D-ribosyl)glycinamide from 5-phospho-alpha-D-ribose 1-diphosphate
Step 1 of 2: amidophosphoribosyltransferase (EC 2.4.2.14). Genes: purF (E4633_07470, A0A4S1CH68)
  5-phospho-beta-D-ribosylamine + L-glutamate + diphosphate = 5-phospho-alpha-D-ribose 1-diphosphate + L-glutamine + H2O [RHEA:14905]
Step 2 of 2: phosphoribosylamine--glycine ligase (EC 6.3.4.13). Genes: purD (E4633_06940, A0A4S1CPC6)
  5-phospho-beta-D-ribosylamine + glycine + ATP = N(1)-(5-phospho-beta-D-ribosyl)glycinamide + ADP + phosphate + H(+) [RHEA:17453]

Sub-pathway: N(2)-formyl-N(1)-(5-phospho-D-ribosyl)glycinamide from N(1)-(5-phospho-D-ribosyl)glycinamide (10-formyl THF route)
Step 1 of 1: phosphoribosylglycinamide formyltransferase 1 (EC 2.1.2.2). Genes: purN (E4633_10850, A0A4S1CGR0)
  N(1)-(5-phospho-beta-D-ribosyl)glycinamide + (6R)-10-formyltetrahydrofolate = N(2)-formyl-N(1)-(5-phospho-beta-D-ribosyl)glycinamide + (6S)-5,6,7,8-tetrahydrofolate + H(+) [RHEA:15053]

Sub-pathway: N(2)-formyl-N(1)-(5-phospho-D-ribosyl)glycinamide from N(1)-(5-phospho-D-ribosyl)glycinamide (formate route)
Step 1 of 1: phosphoribosylglycinamide formyltransferase 2 (EC 6.3.1.21). Genes: purT (E4633_04770, A0A4S1CLX3)
  N(1)-(5-phospho-beta-D-ribosyl)glycinamide + formate + ATP = N(2)-formyl-N(1)-(5-phospho-beta-D-ribosyl)glycinamide + ADP + phosphate + H(+) [RHEA:24829]

Sub-pathway: 5-amino-1-(5-phospho-D-ribosyl)imidazole from N(2)-formyl-N(1)-(5-phospho-D-ribosyl)glycinamide
Step 1 of 2: phosphoribosylformylglycinamidine synthase (EC 6.3.5.3). Genes: purL (E4633_07460, A0A4S1CF25)
  N(2)-formyl-N(1)-(5-phospho-beta-D-ribosyl)glycinamide + L-glutamine + ATP + H2O = 2-formamido-N(1)-(5-O-phospho-beta-D-ribosyl)acetamidine + L-glutamate + ADP + phosphate + H(+) [RHEA:17129]
Step 2 of 2: phosphoribosylformylglycinamidine cyclo-ligase (EC 6.3.3.1). Genes: purM (E4633_10845, A0A4S1CGT2)
  2-formamido-N(1)-(5-O-phospho-beta-D-ribosyl)acetamidine + ATP = 5-amino-1-(5-phospho-beta-D-ribosyl)imidazole + ADP + phosphate + H(+) [RHEA:23032]

Sub-pathway: 5-amino-1-(5-phospho-D-ribosyl)imidazole-4-carboxylate from 5-amino-1-(5-phospho-D-ribosyl)imidazole (N5-CAIR route)
Step 2 of 2: 5-(carboxyamino)imidazole ribonucleotide mutase (EC 5.4.99.18). Genes: purE (E4633_06945, A0A4S1CMX8)
  5-carboxyamino-1-(5-phospho-D-ribosyl)imidazole + H(+) = 5-amino-1-(5-phospho-D-ribosyl)imidazole-4-carboxylate [RHEA:13193]

Sub-pathway: 5-amino-1-(5-phospho-D-ribosyl)imidazole-4-carboxamide from 5-amino-1-(5-phospho-D-ribosyl)imidazole-4-carboxylate
Step 1 of 2: phosphoribosylaminoimidazolesuccinocarboxamide synthase (EC 6.3.2.6). Genes: purC (E4633_08645, A0A4S1CGZ8)
  5-amino-1-(5-phospho-D-ribosyl)imidazole-4-carboxylate + L-aspartate + ATP = (2S)-2-[5-amino-1-(5-phospho-beta-D-ribosyl)imidazole-4-carboxamido]succinate + ADP + phosphate + 2 H(+) [RHEA:22628]
Step 2 of 2: adenylosuccinate lyase (EC 4.3.2.2). Genes: E4633_07450 (A0A4S1CFN5)
  N(6)-(1,2-dicarboxyethyl)-AMP = fumarate + AMP [RHEA:16853]
  (2S)-2-[5-amino-1-(5-phospho-beta-D-ribosyl)imidazole-4-carboxamido]succinate = 5-amino-1-(5-phospho-beta-D-ribosyl)imidazole-4-carboxamide + fumarate [RHEA:23920]
